Organism: Homo sapiens
Source: HumanCyc (gene list; steps from MetaCyc)
The source copy stores no step order; order and directions below are inferred from shared metabolites.

Steps:
1. UDP-N-acetyl-α-D-galactosamine + a [protein]-(L-serine/L-threonine) => a Tn antigen + UDP + H+ (EC 2.4.1.41)
   enzyme: polypeptide N-acetylgalactosaminyltransferase, encoded by GALNT1; located in membrane, Golgi apparatus
2. UDP-α-D-galactose + a Tn antigen => core 1 + H+ + UDP (EC 2.4.1.122)
   enzyme: glycoprotein-N-acetylgalactosamine 3-β-galactosyltransferase, encoded by C1GALT1; located in membrane
3. UDP-N-acetyl-α-D-glucosamine + core 1 => core 2 + H+ + UDP (EC 2.4.1.102)
   enzyme: core 2 β-1,6-N-acetylglucosaminyltransferase, encoded by GCNT3; located in membrane
   enzyme: β-1,3-galactosyl-O-glycosyl-glycoprotein β-1,6-N-acetylglucosaminyltransferase, encoded by GCNT1; located in membrane, Golgi apparatus
4. UDP-N-acetyl-α-D-glucosamine + core 2 => O-3-{N-acetyl-β-D-glucosaminyl-(1→3)-β-D-galactosyl-(1→3)-[N-acetyl-β-D-glucosaminyl-(1→6)]-N-acetyl-α-D-galactosaminyl}-L-seryl/threonyl-[protein] + H+ + UDP (EC 2.4.1.146)
   enzyme: β-1,3-galactosyl-O-glycosyl-[glycoprotein] β-1,3-N-acetylglucosaminyltransferase, encoded by B3GNT3; located in plasma membrane (sensu Animalia), Golgi apparatus
5. core 1 + CMP-N-acetyl-β-neuraminate => an N-acetyl-α-neuraminyl-2,3-β-D-galactosyl-1,3-N-acetyl-α-D-galactosaminyl-[glycoprotein] + CMP + H+ (EC 2.4.99.4)
   enzyme: CMP-N-acetylneuraminate-β-galactosamide-α-2,3-sialyltransferase, encoded by ST3GAL1; located in membrane, Golgi apparatus
   enzyme: CMP-N-acetylneuraminate-beta-galactosamide-alpha-2,3-sialyltransferase, encoded by ST3GAL2; located in membrane, Golgi apparatus
   follows step 2

Genes (27): GALNT1, C1GALT1, GCNT3, GCNT1, B3GNT3, ST3GAL1, ST3GAL2, B3GALT2, GALNT10, GALNT11, GALNT12, GALNT13, GALNT14, GALNT15, GALNT16, GALNT17, GALNT18, GALNT2, GALNT3, GALNT4, GALNT5, GALNT6, GALNT7, GALNT8, GALNT9, GALNTL6, GCNT4

Pathway name: mucin core 1 and core 2 O-glycosylation

Identifier: PWY-7433
Pathway class: Protein Glycosylation
Expected taxonomic range: Metazoa
